Putrescine biosynthesis I

Organism: Triticum dicoccoides
Source: Plant Reactome R-TDI-1119447; GO: obsolete putrescine biosynthetic process from arginine (GO:0033388)

Inferred computationally, by protein orthology, from the curated rice pathway; names of forms and residue numbers follow that pathway's proteins.

Part of: Amine and polyamine biosynthesis

Steps:

Step 1: Arginine decarboxylase
L-Arg => CO2 + AGM
Location: cytosol
Catalyst: arginine decarboxylase, arginine decarboxylase activity (EC 4.1.1.19)
Where:
  L-Arg = L-argininium(1+)
  AGM = agmatinium(2+)
  arginine decarboxylase = any of Homologues of pyridoxal-dependent decarboxylase protein (LOC_OS06G04070.1), Homologues of pyridoxal-dependent decarboxylase protein (LOC_OS04G01690.1)
  Homologues of pyridoxal-dependent decarboxylase protein (LOC_OS06G04070.1) = any of LOC119287948, LOC119332220
  Homologues of pyridoxal-dependent decarboxylase protein (LOC_OS04G01690.1) = any of LOC119315729, LOC119358812, LOC119274559
Leads on, in another pathway, to: Agmatine deiminase (in Putrescine biosynthesis II)

Members (5): LOC119274559, LOC119287948, LOC119315729, LOC119332220, LOC119358812